Organism: Lactuca sativa
Source: MapMan bin assignment (PLAZA 5.0)

Complex (PIC) module (59):
Lsat_1_v5_gn_1_126340, Lsat_1_v5_gn_1_13160, Lsat_1_v5_gn_1_39161, Lsat_1_v5_gn_1_55601, Lsat_1_v5_gn_1_63201, Lsat_1_v5_gn_1_77700, Lsat_1_v5_gn_1_83221, Lsat_1_v5_gn_2_108360, Lsat_1_v5_gn_2_121560, Lsat_1_v5_gn_2_32160, Lsat_1_v5_gn_2_38821, Lsat_1_v5_gn_2_89540, Lsat_1_v5_gn_3_115420, Lsat_1_v5_gn_3_33301, Lsat_1_v5_gn_3_83001, Lsat_1_v5_gn_3_95981, Lsat_1_v5_gn_4_155300, Lsat_1_v5_gn_4_59141, Lsat_1_v5_gn_4_62240, Lsat_1_v5_gn_4_92141, Lsat_1_v5_gn_5_138841, Lsat_1_v5_gn_5_175101, Lsat_1_v5_gn_5_24260, Lsat_1_v5_gn_5_33301, Lsat_1_v5_gn_5_36241,
Lsat_1_v5_gn_5_3900, Lsat_1_v5_gn_5_5920, Lsat_1_v5_gn_5_78820, Lsat_1_v5_gn_6_110981, Lsat_1_v5_gn_6_32061, Lsat_1_v5_gn_6_54321, Lsat_1_v5_gn_6_71461, Lsat_1_v5_gn_6_8920, Lsat_1_v5_gn_6_95581, Lsat_1_v5_gn_6_95640, Lsat_1_v5_gn_6_96941, Lsat_1_v5_gn_7_107961, Lsat_1_v5_gn_7_11740, Lsat_1_v5_gn_7_1500, Lsat_1_v5_gn_7_1560, Lsat_1_v5_gn_7_30240, Lsat_1_v5_gn_7_67461, Lsat_1_v5_gn_7_97480, Lsat_1_v5_gn_7_97540, Lsat_1_v5_gn_8_115661, Lsat_1_v5_gn_8_117161, Lsat_1_v5_gn_8_121520, Lsat_1_v5_gn_8_18580, Lsat_1_v5_gn_8_34020, Lsat_1_v5_gn_8_52980,
Lsat_1_v5_gn_8_72660, Lsat_1_v5_gn_8_82921, Lsat_1_v5_gn_8_94880, Lsat_1_v5_gn_8_99320, Lsat_1_v5_gn_9_123961, Lsat_1_v5_gn_9_24141, Lsat_1_v5_gn_9_39601, Lsat_1_v5_gn_9_39701, Lsat_1_v5_gn_9_45981

MRNA loading (30):
Lsat_1_v5_gn_4_38241, Lsat_1_v5_gn_1_36661, Lsat_1_v5_gn_7_34581, Lsat_1_v5_gn_5_187361, Lsat_1_v5_gn_2_39721, Lsat_1_v5_gn_5_115801, Lsat_1_v5_gn_0_4140, Lsat_1_v5_gn_8_152681, Lsat_1_v5_gn_5_143121, Lsat_1_v5_gn_1_21861, Lsat_1_v5_gn_4_27581, Lsat_1_v5_gn_4_3980, Lsat_1_v5_gn_4_96620, Lsat_1_v5_gn_9_25380, Lsat_1_v5_gn_8_58721, Lsat_1_v5_gn_8_65800, Lsat_1_v5_gn_4_126881, Lsat_1_v5_gn_1_5080, Lsat_1_v5_gn_5_143101, Lsat_1_v5_gn_6_37480, Lsat_1_v5_gn_4_61840, Lsat_1_v5_gn_7_50141, Lsat_1_v5_gn_7_34541, Lsat_1_v5_gn_1_52780, Lsat_1_v5_gn_7_26440,
Lsat_1_v5_gn_2_40760, Lsat_1_v5_gn_5_89460, Lsat_1_v5_gn_1_83640, Lsat_1_v5_gn_8_86161, Lsat_1_v5_gn_7_29041

EIF2A-eIF5B initiator tRNA carrier complex (2):
Lsat_1_v5_gn_1_6540, Lsat_1_v5_gn_9_61481

MapMan bin: Protein biosynthesis > translation initiation
Identifier: 17.4
Parent bin: Protein biosynthesis
Child terms with annotated genes: Protein biosynthesis > translation initiation > Pre-Initiation Complex (PIC) module (59); Protein biosynthesis > translation initiation > mRNA loading (30); Protein biosynthesis > translation initiation > eIF2A-eIF5B initiator tRNA carrier complex (2)
